# Protein biosynthesis > ribosome biogenesis > large ribosomal subunit (LSU) > LSU proteome > component uL10

Organism: Arabidopsis thaliana
Source: MapMan bin assignment (MapMan store resource 532)

Genes assigned to this bin (3):
- AT3G09200 (Ribosomal protein L10 family protein)
- AT3G11250 (Ribosomal protein L10 family protein)
- AT2G40010 (Ribosomal protein L10 family protein)

Identifier: 17.1.2.1.9
Parent bin: Protein biosynthesis > ribosome biogenesis > large ribosomal subunit (LSU) > LSU proteome
